# Bordetella parapertussis I143

Carbohydrate-active enzymes of this genome, by CAZy family (locus or protein name [GenBank protein]).
Taxonomy ID: 519
Lineage: cellular organisms; Bacteria; Pseudomonadati; Pseudomonadota; Betaproteobacteria; Burkholderiales; Alcaligenaceae; Bordetella
Glycoside Hydrolases (GH) in 15 proteins; GlycosylTransferases (GT) in 39 proteins; Carbohydrate Esterases (CE) in 3 proteins; Carbohydrate-Binding Modules (CBM) in 5 proteins

GH3 (1): FYA97_09000 (NagZ) [QGD16641.1]
GH23 (2): FYA97_01045 [QGD15235.1]; FYA97_05890 [QGD16103.1]
GH23+CBM50+CBM50 (1): FYA97_19565 [QGD18521.1]
GH31 (1): FYA97_18965 [QGD18417.1]
GH73 (1): FYA97_07615 (FlgJ) [QGD16403.1]
GH77 (1): FYA97_14800 (MalQ) [QGD17656.1]
GH102 (1): FYA97_21135 [QGD18811.1]
GH103 (2): FYA97_16175 [QGD17896.1]; FYA97_15880 (MltB) [QGD17845.1]
GHnc (3): FYA97_12235 [QGD17221.1]; FYA97_20585 [QGD18711.1]; FYA97_07940 (MltG) [QGD16460.1]
GT1 (1): FYA97_02465 [QGD15498.1]
GT2 (5): FYA97_18295 [QGD18295.1]; FYA97_19500 [QGD18509.1]; FYA97_11830 (PgaC) [QGD17152.1]; FYA97_15135 [QGD17716.1]; FYA97_08705 [QGD16593.1]
GT4 (16): FYA97_00770 [QGD15183.1]; FYA97_08725 [QGD16597.1]; FYA97_00705 [QGD15172.1]; FYA97_00785 [QGD15186.1]; FYA97_00750 [QGD19070.1]; FYA97_04055 [QGD15778.1]; FYA97_08695 [QGD16591.1]; FYA97_04060 [QGD15779.1]; FYA97_21505 [QGD18879.1]; FYA97_01005 [QGD15227.1]; FYA97_04045 [QGD15776.1]; FYA97_00465 [QGD15126.1]; FYA97_01110 [QGD15248.1]; FYA97_15115 [QGD17712.1]; FYA97_08710 [QGD16594.1]; FYA97_04065 [QGD15780.1]
GT5 (1): FYA97_14760 (GlgA) [QGD17654.1]
GT9 (2): FYA97_08740 [QGD16600.1]; FYA97_00810 (WaaC) [QGD15191.1]
GT19 (1): FYA97_07850 (LpxB) [QGD16445.1]
GT28 (1): FYA97_19095 (MurG) [QGD18442.1]
GT30 (1): FYA97_00815 [QGD15192.1]
GT51 (4): FYA97_00380 [QGD15110.1]; FYA97_20015 (MtgA) [QGD18604.1]; FYA97_08310 [QGD16522.1]; FYA97_13170 (PbpC) [QGD17387.1]
GT104 (1): FYA97_12215 (EarP) [QGD17217.1]
GT119 (2): FYA97_19100 (FtsW) [QGD18443.1]; FYA97_20650 (RodA) [QGD18723.1]
GT121 (1): FYA97_17675 [QGD18178.1]
GTnc (3): FYA97_17680 [QGD18179.1]; FYA97_00745 [QGD15179.1]; FYA97_00680 [QGD15167.1]
CE4 (1): FYA97_03515 [QGD15682.1]
CE4+GH153 (1): FYA97_11835 (PgaB) [QGD17153.1]
CE11 (1): FYA97_19065 [QGD18436.1]
CBM48+GH13 (1): FYA97_14775 (GlgB) [QGD17655.1]
CBM50 (3): FYA97_15565 [QGD17787.1]; FYA97_02575 (LysM) [QGD15515.1]; FYA97_00115 [QGD15059.1]